Vitamins and Cofactor Biosynthesis in Brevundimonas vesicularis FDAARGOS 289
Subsystem of EMBL GEMs Brevundimonas vesicularis FDAARGOS 289, a genome-scale metabolic model of Brevundimonas vesicularis FDAARGOS 289. It holds 7 reactions and 4 genes.
The model file names no subsystems; reactions are grouped by the subsystem or pathway that their identifiers have in BiGG, VMH, KEGG or MetaCyc, so a group may be only a fragment of its pathway.

1. Acyl Carrier Protein Synthase, EC 3.6.1.-
   CoA + H2O -> 2 H+ + Pantetheine 4'-phosphate + Adenosine 3',5'-bisphosphate  (cytosol)
   Genes: CEP68_RS19765

2. Oxygen Independent coproporphyrinogen-III oxidase
   2 S-Adenosyl-L-methionine + Coproporphyrinogen III + 2 NADPH + 2 Ferredoxin (oxidized form 4:2) -> 2 CO2 + 2 5'-Deoxyadenosine + 2 H+ + 2 L-Methionine + 2 NADP+ + Protoporphyrinogen IX + 2 Ferredoxin (reduced form 4:2)  (cytosol)
   Genes: hemW

3. Protoporphyrinogen oxidase (anaerobic, FAD)
   3 FAD + Protoporphyrinogen IX -> 3 FADH2 + Protoporphyrin  (cytosol)

4. Hydroxymethylpyrimidine kinase (CTP)
   4-Amino-5-hydroxymethyl-2-methylpyrimidine + CTP -> 4-Amino-2-methyl-5-phosphomethylpyrimidine + CDP + H+  (cytosol)
   Genes: thiD

5. Hydroxymethylpyrimidine kinase (UTP)
   4-Amino-5-hydroxymethyl-2-methylpyrimidine + UTP -> 4-Amino-2-methyl-5-phosphomethylpyrimidine + H+ + UDP  (cytosol)
   Genes: thiD

6. Hydroxymethylpyrimidine kinase (GTP)
   4-Amino-5-hydroxymethyl-2-methylpyrimidine + GTP -> 4-Amino-2-methyl-5-phosphomethylpyrimidine + GDP + H+  (cytosol)
   Genes: thiD

7. Phosphopantothenate-cysteine ligase, EC 6.3.2.5
   D-4'-Phosphopantothenate + CTP + L-Cysteine -> N-((R)-4-Phosphopantothenoyl)-L-cysteine + CDP + H+ + Phosphate  (cytosol)
   Genes: coaBC

Genes: CEP68_RS19765, hemW, thiD, coaBC